Purine metabolism in Kluyveromyces marxianus
Subsystem of ecModel_batch_improved (Yeast-Species-GEMs, ec_Kluyveromyces_marxianus_GEM), a genome-scale metabolic model of Kluyveromyces marxianus. It holds 113 reactions and 49 genes.

- adenosine + ATP → ADP + AMP + H+ in the cytoplasm. adenosine kinase (EC 2.7.1.20), encoded by W0TF72_KLUMD.
- AMP + H+ + H2O → ammonium + IMP in the cytoplasm. adenosine monophosphate deaminase (EC 3.5.4.6), encoded by W0TE06_KLUMD.
- H2O + IMP + NAD → H+ + NADH + xanthosine-5-phosphate in the cytoplasm. IMP dehydrogenase (EC 1.1.1.205), encoded by W0TCU5_KLUMD.
- ATP + H2O + L-glutamine + xanthosine-5-phosphate → AMP + diphosphate + GMP + 2 H+ + L-glutamate in the cytoplasm. GMP synthase (EC 6.3.5.2), encoded by W0T771_KLUMD.
- ATP + GMP → ADP + GDP in the cytoplasm. guanylate kinase (EC 2.7.4.8), encoded by W0TAZ8_KLUMD.
- dATP + GMP → dADP + GDP in the cytoplasm. guanylate kinase (GMP:dATP) (EC 2.7.4.8), encoded by W0TAZ8_KLUMD.
- dADP + GDP → dATP + GMP in the cytoplasm. guanylate kinase (GMP:dATP) (reversible) (EC 2.7.4.8), encoded by W0TAZ8_KLUMD.
- ATP + dADP + 1.3323e-07 prot_W0T4F5 → ADP + dATP in the cytoplasm. nucleoside diphosphate kinase (No1), encoded by W0T4F5_KLUMD.
- H2O + IMP → phosphoribosyl-formamido-carboxamide in the cytoplasm. inosine monophosphate cyclohydrolase (reversible) (EC 2.1.2.3, 3.5.4.10), encoded by W0T9L0_KLUMD.
- phosphoribosyl-formamido-carboxamide → H2O + IMP in the cytoplasm. inosine monophosphate cyclohydrolase (EC 2.1.2.3, 3.5.4.10), encoded by W0T9L0_KLUMD.
- H2O + IMP + 2.9869e-06 prot_W0TA80 → inosine + phosphate in the cytoplasm. 5'-nucleotidase (IMP) (No1), encoded by W0TA80_KLUMD.
- inosine + phosphate + 2.3343e-06 prot_W0TEM5 → alpha-D-ribose 1-phosphate(2-) + hypoxanthine in the cytoplasm. inosine phosphorylase (No1), encoded by W0TEM5_KLUMD.
- alpha-D-ribose 1-phosphate(2-) → ribose-5-phosphate in the cytoplasm. phosphopentomutase (EC 5.4.2.2, 5.4.2.7), encoded by W0TBD3_KLUMD or W0TFF9_KLUMD.
- ATP + ribose-5-phosphate → AMP + H+ + PRPP in the cytoplasm. phosphoribosylpyrophosphate synthetase (EC 2.7.6.1), encoded by (W0TBZ0_KLUMD and W0TG97_KLUMD) or (W0TBZ0_KLUMD and W0TFK5_KLUMD) or (W0TG97_KLUMD and W0T453_KLUMD).
- adenine + PRPP → AMP + diphosphate in the cytoplasm. adenine phosphoribosyltransferase (EC 2.4.2.7), encoded by W0TCS1_KLUMD.
- guanine + PRPP → diphosphate + GMP in the cytoplasm. guanine phosphoribosyltransferase (EC 2.4.2.8), encoded by W0T541_KLUMD.
- hypoxanthine + PRPP → diphosphate + IMP in the cytoplasm. hypoxanthine phosphoribosyltransferase (Hypoxanthine) (EC 2.4.2.8), encoded by W0T541_KLUMD.
- GTP + IMP + L-aspartate + 5.0505e-05 prot_W0TGM4 → adenylo-succinate + GDP + 2 H+ + phosphate in the cytoplasm. adenylosuccinate synthase (No1), encoded by W0TGM4_KLUMD.
- adenylo-succinate + 0.00015964 prot_W0T7J6 → AMP + fumarate in the cytoplasm. adenylosuccinate lyase (No1), encoded by W0T7J6_KLUMD.
- AMP + fumarate + 0.00015964 prot_W0T7J6 → adenylo-succinate in the cytoplasm. adenylosuccinate lyase (reversible) (No1), encoded by W0T7J6_KLUMD.
- H2O + L-glutamine + PRPP + 0.0023148 prot_W0T3E2 → 5-phosphoribosylamine + diphosphate + L-glutamate in the cytoplasm. phosphoribosylpyrophosphate amidotransferase (No1), encoded by W0T3E2_KLUMD.
- 5-phosphoribosylamine + ATP + L-glycine → 5-phospho-ribosyl-glycineamide + ADP + H+ + phosphate in the cytoplasm. phosphoribosylglycinamidine synthetase (EC 6.3.3.1, 6.3.4.13), encoded by W0T8P1_KLUMD.
- 10-formyl-THF + 5-phospho-ribosyl-glycineamide → 5'-phosphoribosyl-N-formylglycineamide + H+ + THF in the cytoplasm. glycinamide ribotide transformylase (EC 2.1.2.2), encoded by W0T966_KLUMD.
- 5'-phosphoribosyl-N-formylglycineamide + ATP + H2O + L-glutamine → 5'-phosphoribosyl-N-formylglycineamidine + ADP + H+ + L-glutamate + phosphate in the cytoplasm. 5'-phosphoribosylformyl glycinamidine synthetase (EC 6.3.5.3), encoded by W0TBC7_KLUMD.
- 5'-phosphoribosyl-N-formylglycineamidine + ATP → 5'-phosphoribosyl-5-aminoimidazole + ADP + 2 H+ + phosphate in the cytoplasm. phopshoribosylaminoimidazole synthetase (EC 6.3.3.1, 6.3.4.13), encoded by W0T8P1_KLUMD.
- 5'-phosphoribosyl-5-aminoimidazole + ATP + CO2 + H2O + 6.9444e-06 prot_W0T8A8 → ADP + H+ + phosphate + phosphoribosyl-carboxy-aminoimidazole in the cytoplasm. phosphoribosylaminoimidazole-carboxylase (No1), encoded by W0T8A8_KLUMD.
- ATP + L-aspartate + phosphoribosyl-carboxy-aminoimidazole → 5'-phosphoribosyl-4-(N-succinocarboxamide)-5-aminoimidazole + ADP + H+ + phosphate in the cytoplasm. phosphoribosyl amino imidazolesuccinocarbozamide synthetase (EC 6.3.2.6), encoded by W0T4U6_KLUMD.
- 5'-phosphoribosyl-4-(N-succinocarboxamide)-5-aminoimidazole + 0.00015964 prot_W0T7J6 → AICAR + fumarate in the cytoplasm. adenylosuccinate lyase (AICAR) (No1), encoded by W0T7J6_KLUMD.
- 10-formyl-THF + AICAR → phosphoribosyl-formamido-carboxamide + THF in the cytoplasm. phosphoribosylaminoimidazolecarboxamide formyltransferase (EC 2.1.2.3, 3.5.4.10), encoded by W0T9L0_KLUMD.
- phosphoribosyl-formamido-carboxamide + THF → 10-formyl-THF + AICAR in the cytoplasm. phosphoribosylaminoimidazolecarboxamide formyltransferase (reversible) (EC 2.1.2.3, 3.5.4.10), encoded by W0T9L0_KLUMD.
- ribose-5-phosphate → alpha-D-ribose 1-phosphate(2-) in the cytoplasm. phosphopentomutase (reversible) (EC 5.4.2.2, 5.4.2.7), encoded by W0TBD3_KLUMD or W0TFF9_KLUMD.
- alpha-D-ribose 1-phosphate(2-) + guanine + 1.7581e-06 prot_W0TEM5 → guanosine + phosphate in the cytoplasm. guanosine phosphorylase (reversible) (No1), encoded by W0TEM5_KLUMD.
- guanosine + phosphate + 4.7081e-06 prot_W0TEM5 → alpha-D-ribose 1-phosphate(2-) + guanine in the cytoplasm. guanosine phosphorylase (No1), encoded by W0TEM5_KLUMD.
- alpha-D-ribose 1-phosphate(2-) + hypoxanthine + 2.1872e-06 prot_W0TEM5 → inosine + phosphate in the cytoplasm. inosine phosphorylase (reversible) (No1), encoded by W0TEM5_KLUMD.
- guanine + H+ + H2O + 4.2801e-07 prot_W0TC97 → 9H-xanthine + ammonium in the cytoplasm. guanine deaminase (No1), encoded by W0TC97_KLUMD.
- ATP → 3',5'-cyclic AMP + diphosphate in the cytoplasm. adenylate cyclase (EC 4.6.1.1), encoded by W0T7C4_KLUMD.
- 3',5'-cyclic AMP + H2O → pmet_r_0033 in the cytoplasm. 3',5'-cyclic-nucleotide phosphodiesterase (arm), encoded by W0TDH3_KLUMD or W0TA32_KLUMD.
- pmet_r_0033 + 1.3228e-05 prot_W0TDH3 → AMP + H+ in the cytoplasm. 3',5'-cyclic-nucleotide phosphodiesterase (No1), encoded by W0TDH3_KLUMD.
- pmet_r_0033 + 1.3228e-05 prot_W0TA32 → AMP + H+ in the cytoplasm. 3',5'-cyclic-nucleotide phosphodiesterase (No2), encoded by W0TA32_KLUMD.
- ADP + ATP + H+ → P(1),P(4)-bis(5'-adenosyl) tetraphosphate + phosphate in the cytoplasm. ATP adenylyltransferase (EC 2.7.7.5, 2.7.7.53), encoded by W0T264_KLUMD.
- ADP + GTP + H+ → P1-(5'-adenosyl),P4-(5'-guanosyl) tetraphosphate + phosphate in the cytoplasm. ATP adenylyltransferase (EC 2.7.7.5, 2.7.7.53), encoded by W0T264_KLUMD.
- GDP + GTP + H+ → P(1),P(4)-bis(5'-guanosyl) tetraphosphate + phosphate in the cytoplasm. ATP adenylyltransferase (EC 2.7.7.5, 2.7.7.53), encoded by W0T264_KLUMD.
- ATP [cytoplasm] + H2O [cytoplasm] → ADP [cytoplasm] + H+ [extracellular] + phosphate [cytoplasm]. ATPase, cytosolic (EC 3.6.1.5, 3.6.3.6), encoded by W0TC99_KLUMD.
- ADP + H2O → AMP + H+ + phosphate in the cytoplasm. nucleoside diphosphatase (EC 3.6.1.5), encoded by W0TC99_KLUMD.
- GDP + H2O → GMP + H+ + phosphate in the cytoplasm. nucleoside diphosphatase (EC 3.6.1.5), encoded by W0TC99_KLUMD.
- H2O + UDP → H+ + phosphate + UMP in the cytoplasm. nucleoside diphosphatase (EC 3.6.1.5), encoded by W0TC99_KLUMD.
- GTP + H2O → GDP + H+ + phosphate in the cytoplasm. nucleoside triphosphatase (EC 3.6.1.5), encoded by W0TFA6_KLUMD or W0T677_KLUMD or W0TC99_KLUMD or W0T9A1_KLUMD.
- ADP + H+ + sulphate → 5'-adenylyl sulfate + phosphate in the cytoplasm. sulfate adenylyltransferase (ADP) (EC 2.7.7.5, 2.7.7.53), encoded by W0T264_KLUMD.
- 5'-adenylyl sulfate + ATP + 6.3131e-05 prot_W0T7J3 → 3'-phospho-5'-adenylyl sulfate + ADP + H+ in the cytoplasm. adenylyl-sulfate kinase (No1), encoded by W0T7J3_KLUMD.
- 3',5'-cyclic dAMP + H2O + 1.3228e-05 prot_W0TA32 → dAMP + H+ in the cytoplasm. 3',5'-cyclic-nucleotide phosphodiesterase (No1), encoded by W0TA32_KLUMD.
- 3',5'-cyclic IMP + H2O + 1.3228e-05 prot_W0TA32 → H+ + IMP in the cytoplasm. 3',5'-cyclic-nucleotide phosphodiesterase (No1), encoded by W0TA32_KLUMD.
- 3',5'-cyclic GMP + H2O + 1.3228e-05 prot_W0TA32 → GMP + H+ in the cytoplasm. 3',5'-cyclic-nucleotide phosphodiesterase (No1), encoded by W0TA32_KLUMD.
- 3',5'-cyclic CMP + H2O + 1.3228e-05 prot_W0TA32 → CMP + H+ in the cytoplasm. 3',5'-cyclic-nucleotide phosphodiesterase (No1), encoded by W0TA32_KLUMD.
- adenine + H+ + H2O + 5.0505e-05 prot_W0T8G3 → ammonium + hypoxanthine in the cytoplasm. adenine deaminase (No1), encoded by W0T8G3_KLUMD.
- adenosine + H+ + H2O + 5.0505e-05 prot_W0T8G3 → ammonium + inosine in the cytoplasm. adenosine deaminase (No1), encoded by W0T8G3_KLUMD.
- AMP + ATP → pmet_r_0148 in the cytoplasm. adenylate kinase (arm), encoded by W0TDU0_KLUMD or W0T6D1_KLUMD.
- pmet_r_0148 + 5.5556e-06 prot_W0TDU0 → 2 ADP in the cytoplasm. adenylate kinase (No1), encoded by W0TDU0_KLUMD.
- pmet_r_0148 + 5.5556e-06 prot_W0T6D1 → 2 ADP in the cytoplasm. adenylate kinase (No2), encoded by W0T6D1_KLUMD.
- 2'-deoxyadenosine + H+ + H2O + 5.0505e-05 prot_W0T8G3 → 2'-deoxyinosine + ammonium in the cytoplasm. deoxyadenosine deaminase (No1), encoded by W0T8G3_KLUMD.
- ATP + dTDP + 2.0886e-05 prot_W0T4F5 → ADP + dTTP in the cytoplasm. nucleoside diphosphate kinase (No1), encoded by W0T4F5_KLUMD.
- ATP + GDP + 1.3323e-07 prot_W0T4F5 → ADP + GTP in the cytoplasm. nucleoside diphosphate kinase (No1), encoded by W0T4F5_KLUMD.
- ATP + UDP + 1.3323e-07 prot_W0T4F5 → ADP + UTP in the cytoplasm. nucleoside-diphosphate kinase (ATP:UDP) (No1), encoded by W0T4F5_KLUMD.
- H2O + UTP → H+ + phosphate + UDP in the cytoplasm. nucleoside triphosphatase (EC 3.6.1.5), encoded by W0TC99_KLUMD.
- nicotinamide ribose + phosphate + 4.9603e-06 prot_W0T7Y2 + 4.9603e-06 prot_W0T754 + 4.9603e-06 prot_W0TEM5 → alpha-D-ribose 1-phosphate(2-) + H+ + nicotinamide in the cytoplasm. purine-nucleoside phosphorylase (No1), encoded by W0T754_KLUMD and W0T7Y2_KLUMD and W0TEM5_KLUMD.
- ADP + H+ + phosphoenolpyruvate + 1.1973e-06 prot_W0TDT2 → ATP + pyruvate in the cytoplasm. pyruvate kinase (No1), encoded by W0TDT2_KLUMD.
- ADP + TRX1 → pmet_r_0974 in the cytoplasm. ribonucleotide reductase (arm), encoded by W0TBL9_KLUMD or W0TG25_KLUMD or W0TAN2_KLUMD.
- pmet_r_0974 + 0.00095785 prot_W0TBL9 → dADP + H2O + TRX1 disulphide in the cytoplasm. ribonucleotide reductase (No1), encoded by W0TBL9_KLUMD.
- pmet_r_0974 + 0.00095785 prot_W0TG25 → dADP + H2O + TRX1 disulphide in the cytoplasm. ribonucleotide reductase (No2), encoded by W0TG25_KLUMD.
- pmet_r_0974 + 0.00095785 prot_W0TAN2 → dADP + H2O + TRX1 disulphide in the cytoplasm. ribonucleotide reductase (No3), encoded by W0TAN2_KLUMD.
- ADP + TRX1 → pmet_r_0975 in the nucleus. ribonucleotide reductase (arm), encoded by W0TBL9_KLUMD or W0TG25_KLUMD or W0TAN2_KLUMD.
- 0.00095785 prot_W0TBL9 [cytoplasm] + pmet_r_0975 [nucleus] → dADP [nucleus] + H2O [nucleus] + TRX1 disulphide [nucleus]. ribonucleotide reductase (No1), encoded by W0TBL9_KLUMD.
- 0.00095785 prot_W0TG25 [cytoplasm] + pmet_r_0975 [nucleus] → dADP [nucleus] + H2O [nucleus] + TRX1 disulphide [nucleus]. ribonucleotide reductase (No2), encoded by W0TG25_KLUMD.
- 0.00095785 prot_W0TAN2 [cytoplasm] + pmet_r_0975 [nucleus] → dADP [nucleus] + H2O [nucleus] + TRX1 disulphide [nucleus]. ribonucleotide reductase (No3), encoded by W0TAN2_KLUMD.
- CDP + TRX1 → pmet_r_0977 in the nucleus. ribonucleotide reductase (arm), encoded by W0TBL9_KLUMD or W0TG25_KLUMD or W0TAN2_KLUMD.
- 0.00095785 prot_W0TBL9 [cytoplasm] + pmet_r_0977 [nucleus] → dCDP [nucleus] + H2O [nucleus] + TRX1 disulphide [nucleus]. ribonucleotide reductase (No1), encoded by W0TBL9_KLUMD.
- 0.00095785 prot_W0TG25 [cytoplasm] + pmet_r_0977 [nucleus] → dCDP [nucleus] + H2O [nucleus] + TRX1 disulphide [nucleus]. ribonucleotide reductase (No2), encoded by W0TG25_KLUMD.
- 0.00095785 prot_W0TAN2 [cytoplasm] + pmet_r_0977 [nucleus] → dCDP [nucleus] + H2O [nucleus] + TRX1 disulphide [nucleus]. ribonucleotide reductase (No3), encoded by W0TAN2_KLUMD.
- GDP + TRX1 → pmet_r_0978 in the cytoplasm. ribonucleotide reductase (arm), encoded by W0TBL9_KLUMD or W0TG25_KLUMD or W0TAN2_KLUMD.
- 0.00095785 prot_W0TBL9 + pmet_r_0978 → dGDP + H2O + TRX1 disulphide in the cytoplasm. ribonucleotide reductase (No1), encoded by W0TBL9_KLUMD.
- ADP + dGDP → ATP + dGMP in the cytoplasm. deoxyguanylate kinase (dGMP:ATP) (reversible) (EC 2.7.4.8), encoded by W0TAZ8_KLUMD.
- ATP + dGMP → ADP + dGDP in the cytoplasm. deoxyguanylate kinase (dGMP:ATP) (EC 2.7.4.8), encoded by W0TAZ8_KLUMD.
- ATP + dGDP + 1.3323e-07 prot_W0T4F5 → ADP + dGTP in the cytoplasm. nucleoside diphosphate kinase (No1), encoded by W0T4F5_KLUMD.
- 0.00095785 prot_W0TG25 + pmet_r_0978 → dGDP + H2O + TRX1 disulphide in the cytoplasm. ribonucleotide reductase (No2), encoded by W0TG25_KLUMD.
- 0.00095785 prot_W0TAN2 + pmet_r_0978 → dGDP + H2O + TRX1 disulphide in the cytoplasm. ribonucleotide reductase (No3), encoded by W0TAN2_KLUMD.
- GDP + TRX1 → pmet_r_0979 in the nucleus. ribonucleotide reductase (arm), encoded by W0TBL9_KLUMD or W0TG25_KLUMD or W0TAN2_KLUMD.
- 0.00095785 prot_W0TBL9 [cytoplasm] + pmet_r_0979 [nucleus] → dGDP [nucleus] + H2O [nucleus] + TRX1 disulphide [nucleus]. ribonucleotide reductase (No1), encoded by W0TBL9_KLUMD.
- 0.00095785 prot_W0TG25 [cytoplasm] + pmet_r_0979 [nucleus] → dGDP [nucleus] + H2O [nucleus] + TRX1 disulphide [nucleus]. ribonucleotide reductase (No2), encoded by W0TG25_KLUMD.
- 0.00095785 prot_W0TAN2 [cytoplasm] + pmet_r_0979 [nucleus] → dGDP [nucleus] + H2O [nucleus] + TRX1 disulphide [nucleus]. ribonucleotide reductase (No3), encoded by W0TAN2_KLUMD.
- ATP + H+ + sulphate + 0.00018643 prot_W0TFG9 → 5'-adenylyl sulfate + diphosphate in the cytoplasm. sulfate adenylyltransferase (No1), encoded by W0TFG9_KLUMD.
- allantoate + H2O → urea + ureidoglycolic acid in the cytoplasm. allantoate amidinohydrolase (EC 3.5.3.4), encoded by W0TCK2_KLUMD.
- urea + ureidoglycolic acid → allantoate + H2O in the cytoplasm. allantoate amidinohydrolase (reversible) (EC 3.5.3.4), encoded by W0TCK2_KLUMD.
- allantoate + H+ → allantoin + H2O in the cytoplasm. allantoinase, reaction (reversible) (EC 3.5.2.5), encoded by W0T6W8_KLUMD.
- allantoin + H2O → allantoate + H+ in the cytoplasm. allantoinase, reaction (EC 3.5.2.5), encoded by W0T6W8_KLUMD.
- 2 H+ + H2O + ureidoglycolic acid → 2 ammonium + CO2 + glyoxylate in the cytoplasm. ureidoglycolate hydrolase (EC 4.3.2.3), encoded by W0T4W6_KLUMD or W0T861_KLUMD.
- CDP + H2O → CMP + H+ + phosphate in the cytoplasm. nucleoside diphosphatase (EC 3.6.1.5), encoded by W0TC99_KLUMD.
- H2O + IDP → H+ + IMP + phosphate in the cytoplasm. nucleoside diphosphatase (EC 3.6.1.5), encoded by W0TC99_KLUMD.
- CTP + H2O → CDP + H+ + phosphate in the cytoplasm. nucleoside triphosphatase (EC 3.6.1.5), encoded by W0TC99_KLUMD.
- ATP + CDP + 1.3323e-07 prot_W0T4F5 → ADP + CTP in the cytoplasm. nucleoside diphosphate kinase (No1), encoded by W0T4F5_KLUMD.
- CDP + TRX1 → pmet_r_0976 in the cytoplasm. ribonucleotide reductase (arm), encoded by W0TBL9_KLUMD or W0TG25_KLUMD or W0TAN2_KLUMD.
- 0.00095785 prot_W0TBL9 + pmet_r_0976 → dCDP + H2O + TRX1 disulphide in the cytoplasm. ribonucleotide reductase (No1), encoded by W0TBL9_KLUMD.
- ATP + dCDP + 1.3323e-07 prot_W0T4F5 → ADP + dCTP in the cytoplasm. nucleoside diphosphate kinase (No1), encoded by W0T4F5_KLUMD.
- 0.00095785 prot_W0TG25 + pmet_r_0976 → dCDP + H2O + TRX1 disulphide in the cytoplasm. ribonucleotide reductase (No2), encoded by W0TG25_KLUMD.
- 0.00095785 prot_W0TAN2 + pmet_r_0976 → dCDP + H2O + TRX1 disulphide in the cytoplasm. ribonucleotide reductase (No3), encoded by W0TAN2_KLUMD.
- H2O + ITP → H+ + IDP + phosphate in the cytoplasm. nucleoside triphosphatase (EC 3.6.1.5), encoded by W0TC99_KLUMD.
- ATP + IDP + 1.3323e-07 prot_W0T4F5 → ADP + ITP in the cytoplasm. nucleoside diphosphate kinase (No1), encoded by W0T4F5_KLUMD.
- D-glucose 6-phosphate → D-glucose 1-phosphate in the cytoplasm. phosphoglucomutase (EC 5.4.2.2), encoded by W0TBD3_KLUMD.
- D-glucose 1-phosphate → D-glucose 6-phosphate in the cytoplasm. phosphoglucomutase (reversible) (EC 5.4.2.2), encoded by W0TBD3_KLUMD.
- ATP + dIDP + 1.3323e-07 prot_W0T4F5 → ADP + dITP in the cytoplasm. nucleoside diphosphate kinase (No1), encoded by W0T4F5_KLUMD.
- ADP + dITP + 2.0886e-05 prot_W0T4F5 → ATP + dIDP in the cytoplasm. nucleoside diphosphate kinase (reversible) (No1), encoded by W0T4F5_KLUMD.
- ATP + dUDP + 1.3323e-07 prot_W0T4F5 → ADP + dUTP in the cytoplasm. nucleoside diphosphate kinase (No1), encoded by W0T4F5_KLUMD.
- ADP + dUTP + 2.0886e-05 prot_W0T4F5 → ATP + dUDP in the cytoplasm. nucleoside diphosphate kinase (reversible) (No1), encoded by W0T4F5_KLUMD.
- guanosine [mitochondrion] + phosphate [mitochondrion] + 4.7081e-06 prot_W0TEM5 [cytoplasm] → alpha-D-ribose 1-phosphate(2-) [mitochondrion] + guanine [mitochondrion]. guanosine phosphorylase (No1), encoded by W0TEM5_KLUMD.
- alpha-D-ribose 1-phosphate(2-) [mitochondrion] + guanine [mitochondrion] + 1.7581e-06 prot_W0TEM5 [cytoplasm] → guanosine [mitochondrion] + phosphate [mitochondrion]. guanosine phosphorylase (reversible) (No1), encoded by W0TEM5_KLUMD.

Genes: W0TBC7_KLUMD, W0TCS1_KLUMD, W0TF72_KLUMD, W0TE06_KLUMD, W0T7C4_KLUMD, W0TCK2_KLUMD, W0T6W8_KLUMD, W0T264_KLUMD, W0TC99_KLUMD, W0TAZ8_KLUMD, W0T966_KLUMD, W0T771_KLUMD, W0T541_KLUMD, W0TCU5_KLUMD, W0T9L0_KLUMD, W0TFA6_KLUMD, W0T677_KLUMD, W0T9A1_KLUMD, W0T8P1_KLUMD, W0TBD3_KLUMD, W0TFF9_KLUMD, W0T4U6_KLUMD, W0TBZ0_KLUMD, W0TG97_KLUMD, W0TFK5_KLUMD, W0T453_KLUMD, W0T4W6_KLUMD, W0T861_KLUMD, W0TDH3_KLUMD, W0TA32_KLUMD, W0TA80_KLUMD, W0T8G3_KLUMD, W0TDU0_KLUMD, W0T6D1_KLUMD, W0T7J6_KLUMD, W0TGM4_KLUMD, W0T7J3_KLUMD, W0TC97_KLUMD, W0T4F5_KLUMD, W0T8A8_KLUMD, W0T3E2_KLUMD, W0T754_KLUMD, W0T7Y2_KLUMD, W0TEM5_KLUMD, W0TDT2_KLUMD, W0TBL9_KLUMD, W0TG25_KLUMD, W0TAN2_KLUMD, W0TFG9_KLUMD